Secondary metabolism > phenolics > flavonoid biosynthesis > polyketide/acetate pathway > 3-ketoacyl-CoA thiolase (KAT)
Magnolia biondii, MapMan bin assignment (PLAZA 5.0)

Identifier: 9.2.2.1.3
Parent bin: Secondary metabolism > phenolics > flavonoid biosynthesis > polyketide/acetate pathway

Genes assigned to this bin (7):
- MBI07_g19565_MAGBIO
- MBI10_g03403_MAGBIO
- MBI10_g21118_MAGBIO
- MBI10_g27405_MAGBIO
- MBI15_g32556_MAGBIO
- MBI16_g19595_MAGBIO
- MBI16_g39577_MAGBIO
